Pyruvate oxidation in Actinomadura graeca 32-07

Genome GCF_019175365.1 (Actinomycetota); 7 of 10 orthologous groups present.

- AcoB, Pyruvate/2-oxoglutarate/acetoin dehydrogenase complex, dehydrogenase (E1) component, beta subunit (COG0022; EC 1.2.4.1): AGRA3207_RS00260 (WP_231332512.1, 715 aa), AGRA3207_RS06790 (WP_231333694.1, 338 aa), AGRA3207_RS09995 (WP_231334295.1, 664 aa), AGRA3207_RS19075 (WP_231336075.1, 325 aa), AGRA3207_RS26765 (WP_231329768.1, 336 aa)
- AceF, Pyruvate/2-oxoglutarate dehydrogenase complex, dihydrolipoamide acyltransferase (E2) component (COG0508; EC 2.3.1.12): AGRA3207_RS06795 (WP_231333695.1, 440 aa), AGRA3207_RS10000 (WP_231334296.1, 83 aa), AGRA3207_RS19080 (WP_231336076.1, 462 aa), AGRA3207_RS25700 (WP_231329574.1, 258 aa), AGRA3207_RS26770 (WP_231329769.1, 437 aa), AGRA3207_RS30375 (WP_231330562.1, 1235 aa), AGRA3207_RS33650 (WP_231331149.1, 504 aa)
- PorA, Pyruvate:ferredoxin oxidoreductase or related 2-oxoacid:ferredoxin oxidoreductase, alpha subunit (COG0674; EC 1.2.7.1): AGRA3207_RS24015 (WP_231329288.1, 613 aa)
- PorB, Pyruvate:ferredoxin oxidoreductase or related 2-oxoacid:ferredoxin oxidoreductase, beta subunit (COG1013; EC 1.2.7.1): AGRA3207_RS24010 (WP_231336367.1, 359 aa)
- PorG, Pyruvate:ferredoxin oxidoreductase or related 2-oxoacid:ferredoxin oxidoreductase, gamma subunit (COG1014; EC 1.2.7.1): AGRA3207_RS24015 (WP_231329288.1, 613 aa), AGRA3207_RS28280 (WP_231330057.1, 1191 aa)
- AcoA, TPP-dependent pyruvate or acetoin dehydrogenase subunit alpha (COG1071; EC 1.2.4.1): AGRA3207_RS00260 (WP_231332512.1, 715 aa), AGRA3207_RS06785 (WP_231333693.1, 368 aa), AGRA3207_RS09995 (WP_231334295.1, 664 aa), AGRA3207_RS19070 (WP_231336074.1, 376 aa), AGRA3207_RS26760 (WP_231329767.1, 366 aa)
- AceE, Pyruvate dehydrogenase complex, dehydrogenase (E1) component (COG2609; EC 1.2.4.1): AGRA3207_RS07695 (WP_231336258.1, 919 aa)
Not found in this genome: PorD (COG1144), PflD (COG1882), PDC1 (COG3961)
